EMBL GEMs Rheinheimera nanhaiensis E407 8: Alanine and Aspartate Metabolism
Organism: Rheinheimera nanhaiensis E407 8
7 reactions and 10 genes.
The model file names no subsystems; reactions are grouped by the subsystem or pathway that their identifiers have in BiGG, VMH, KEGG or MetaCyc, so a group may be only a fragment of its pathway.

- L-Alanine <=> D-Alanine in the cytosol. Alanine racemase (EC 5.1.1.1), encoded by WP_008218948.1.
- 2-Oxoglutarate + L-Alanine <=> L-Glutamate + Pyruvate in the cytosol. L-alanine transaminase (EC 2.6.1.2), encoded by WP_008217644.1 or WP_008221330.1.
- 2-Oxoglutarate + L-Aspartate <=> L-Glutamate + Oxaloacetate in the cytosol. Aspartate transaminase (EC 2.6.1.1), encoded by WP_008217644.1 or WP_008220225.1 or WP_008222585.1.
- L-Asparagine + H2O => L-Aspartate + Ammonium in the periplasm. L-asparaginase (EC 3.5.1.38), encoded by WP_008221395.1.
- L-Asparagine + H2O => L-Aspartate + Ammonium in the cytosol. L-asparaginase (EC 3.5.1.38), encoded by WP_008221395.1 or WP_008222778.1.
- L-Aspartate + ATP + L-Glutamine + H2O => AMP + L-Asparagine + L-Glutamate + H+ + Diphosphate in the cytosol. Asparagine synthase (glutamine-hydrolysing) (EC 6.3.5.4), encoded by WP_008223476.1 or WP_040551471.1.
- L-Aspartate + H2O + O2 => Hydrogen peroxide + Ammonium + Oxaloacetate in the cytosol. L-aspartate oxidase (EC 1.4.3.2), encoded by WP_008223367.1.